# Chlorocyclohexane and chlorobenzene degradation - Rathayibacter festucae
KEGG pathway rfs00361
Organism: Rathayibacter festucae (Prokaryotes > Bacteria > Actinomycetota > Rathayibacter)
Derived from the reference map by orthology, which does not show that the pathway is active here.
Class: Metabolism > Xenobiotics biodegradation and metabolism

Reactions:
* 2,5-Dichloro-carboxymethylenebut-2-en-4-olide => 2,5-Dichloro-4-oxohex-2-enedioate. 2,5-Dichloro-carboxymethylenebut-2-en-4-olide + H2O <=> 2,5-Dichloro-4-oxohex-2-enedioate (R06835, EC 3.1.1.45). Catalysed by carboxymethylenebutenolidase: C1I64_12105, C1I64_19560.
* cis-2-Chloro-4-carboxymethylenebut-2-en-1,4-olide => 2-Chloromaleylacetate. cis-2-Chloro-4-carboxymethylenebut-2-en-1,4-olide + H2O <=> 2-Chloromaleylacetate (R05511, EC 3.1.1.45). Catalysed by carboxymethylenebutenolidase: C1I64_12105, C1I64_19560.
* trans-4-Carboxymethylenebut-2-en-4-olide => 2-Maleylacetate. trans-4-Carboxymethylenebut-2-en-4-olide + H2O <=> 2-Maleylacetate (R06838, EC 3.1.1.45). Catalysed by carboxymethylenebutenolidase: C1I64_12105, C1I64_19560.
* cis-4-Carboxymethylenebut-2-en-4-olide => 2-Maleylacetate. cis-4-Carboxymethylenebut-2-en-4-olide + H2O <=> 2-Maleylacetate (R03893, EC 3.1.1.45). Catalysed by carboxymethylenebutenolidase: C1I64_12105, C1I64_19560.
* Protoanemonin => cis-Acetylacrylate. Protoanemonin + H2O <=> cis-Acetylacrylate (R05510, EC 3.1.1.45). Catalysed by carboxymethylenebutenolidase: C1I64_12105, C1I64_19560.
* 4-Chlorocatechol => 5-Chloro-2-hydroxymuconic semialdehyde. 4-Chlorocatechol + Oxygen <=> 5-Chloro-2-hydroxymuconic semialdehyde (R05406, EC 1.13.11.2). Catalysed by catechol 2,3-dioxygenase: C1I64_15270.
* 2,3,5-Trichlorodienelactone => 2,3,5-Trichloromaleylacetate. 2,3,5-Trichlorodienelactone + H2O <=> 2,3,5-Trichloromaleylacetate (R09136, EC 3.1.1.45). Catalysed by carboxymethylenebutenolidase: C1I64_12105, C1I64_19560.
